Organism: Desmospora activa DSM 45169. Proteins placed by automatic annotation (unreviewed entries).

Sub-pathway: D-fructose 6-phosphate from N-acetylneuraminate
Step 5 of 5: glucosamine-6-phosphate deaminase (EC 3.5.99.6). Genes: nagB (C8J48_0176, A0A2T4Z6Y5)
  alpha-D-glucosamine 6-phosphate + H2O = beta-D-fructose 6-phosphate + NH4(+) [RHEA:12172]

Pathway: N-acetylneuraminate degradation (amino-sugar metabolism) in Desmospora activa DSM 45169.
